Bacterial secretion system - Acetobacter pasteurianus IFO 3283-07
KEGG pathway apu03070
Organism: Acetobacter pasteurianus IFO 3283-07 (Prokaryotes > Bacteria > Alphaproteobacteria > Acetobacter)
The steps and any description are KEGG's general ones. This genome's genes are matched to them by orthology.
Class: Environmental Information Processing > Membrane transport

Genes
* tolC (APA07_12430): secretion system type I outer membrane protein TolC [K12340]
* APA07_15300: outer membrane efflux protein [K12340]
* hlyD (APA07_24460): multidrug resistance transporter HlyD/EmrA/FusE [K11003]
* APA07_24470: ABC transporter ATP-binding protein [K11004]
* secD (APA07_10580): protein translocase membrane subunit SecD [K12257]
* secF (APA07_10570): protein translocase membrane subunit SecF [K03074]
* secE (APA07_01130): protein translocase subunit SecE [K03073]
* secG (APA07_12260): protein translocase subunit SecG [K03075]
* secY (APA07_09510): protein translocase subunit SecY [K03076]
* yajC (APA07_18340): protein translocase subunit YajC [K03210]
* yidC (APA07_06660): translocase inner membrane component YidC [K03217]
* secA (APA07_26290): protein translocase subunit SecA [K03070; EC 7.4.2.8]
* ftsY (APA07_24640): cell division protein FtsY [K03110]
* secB (APA07_07990): protein translocase subunit SecB [K03071]
* secB-2 (APA07_21760): protein translocase subunit SecB [K03071]
* ffh_srp54 (APA07_17180): signal recognition particle GTPase FFH/SRP54 [K03106; EC 3.6.5.4]
* tatAE (APA07_07330): protein translocase TatA/E [K03116]
* tatB (APA07_21140): Sec-independent protein translocase TatB [K03117]
* tatC (APA07_21130): Sec-independent protein translocase TatC [K03118]
